Organism: Pseudoxanthomonas spadix BD-a59. Proteins placed by automatic annotation (unreviewed entries).

Sub-pathway: protoheme from protoporphyrin-IX
Step 1 of 1: protoporphyrin ferrochelatase (EC 4.98.1.1); coproporphyrin ferrochelatase (EC 4.99.1.9). Genes: hemH (DSC_01460, G7UU56)
  heme b + 2 H(+) = protoporphyrin IX + Fe(2+) [RHEA:22584]
  Fe-coproporphyrin III + 2 H(+) = coproporphyrin III + Fe(2+) [RHEA:49572]

Not placed at a step:
Other members. Genes: DSC_02095 (G7UUZ3)

Pathway: protoheme biosynthesis (porphyrin-containing compound metabolism) in Pseudoxanthomonas spadix BD-a59.
